A KEGG organism pathway
Organism: Hydrogenophaga taeniospiralis (Prokaryotes > Bacteria > Betaproteobacteria > Hydrogenophaga)
Genes are placed on KEGG's reference pathway by orthology. The organism may not use every step.

Reactions:
  Trinitrotoluene => 4-Hydroxylamino-2,6-dinitrotoluene. Trinitrotoluene + 2 NADPH + 2 H+ <=> 4-Hydroxylamino-2,6-dinitrotoluene + 2 NADP+ + H2O (R08014, EC 1.-.-.-). Catalysed by N-ethylmaleimide reductase: KI616_25810.
  2,4-Diamino-6-nitrotoluene <=> 2,4-Diamino-6-hydroxylaminotoluene (R08034, EC 1.12.99.6). Catalysed by hydrogenase large subunit: KI616_01490; hydrogenase small subunit: KI616_01485; uptake hydrogenase small subunit: KI616_01615; uptake hydrogenase large subunit: KI616_01620.
  2,4-Diamino-6-hydroxylaminotoluene <=> 2,4,6-Triaminotoluene (R08035, EC 1.8.1.22). Catalysed by dissimilatory sulfite reductase alpha subunit: dsrA (KI616_02635); dissimilatory sulfite reductase beta subunit: dsrB (KI616_02630); dissimilatory sulfite reductase flavoprotein subunit: KI616_02595.
  Trinitrotoluene => 4-Hydroxylamino-2,6-dinitrotoluene. Trinitrotoluene + 2 NADH + 2 H+ <=> 4-Hydroxylamino-2,6-dinitrotoluene + 2 NAD+ + H2O (R08017, EC 1.-.-.-). Catalysed by N-ethylmaleimide reductase: KI616_25810.
  Trinitrotoluene => 2-Hydroxylamino-4,6-dinitrotoluene. Trinitrotoluene + 2 NADH + 2 H+ <=> 2-Hydroxylamino-4,6-dinitrotoluene + 2 NAD+ + H2O (R08042, EC 1.-.-.-). Catalysed by N-ethylmaleimide reductase: KI616_25810.
  2,4-Dinitrotoluene => 4-Methyl-5-nitrocatechol. 2,4-Dinitrotoluene + NADH + Oxygen + H+ <=> 4-Methyl-5-nitrocatechol + NAD+ + Nitrite (R09233, EC 1.14.12.24). Catalysed by naphthalene 1,2-dioxygenase ferredoxin component: KI616_03145.

Name of this pathway: Nitrotoluene degradation - Hydrogenophaga taeniospiralis
KEGG pathway htn00633
Class: Metabolism > Xenobiotics biodegradation and metabolism
